# beta-Lactam resistance - Candidatus Desulforudis audaxviator
KEGG pathway dau01501
Organism: Candidatus Desulforudis audaxviator (Prokaryotes > Bacteria > Clostridia > Desulforudis)
Projected from a reference pathway through KEGG orthologs, so not all of it need apply to this organism.
Class: Human Diseases > Drug resistance: antimicrobial

[Interactions and regulation (reference wiring, genes placed by orthology)]
beta-Lactam antibiotics inhibits Daud_1369 [mrcA], Daud_1463 [mrdA] and the complex of Daud_2099 [acrB] + Daud_2100 [acrA].

[Genes]
Daud_2100: efflux transporter, RND family, MFP subunit [K03585]
Daud_2099: acriflavin resistance protein [K18138]
Daud_1369: penicillin-binding protein, 1A family [K05366; EC 2.4.99.28, 3.4.16.4]
Daud_1463: Peptidoglycan glycosyltransferase [K05515; EC 3.4.16.4]
